# Pentose phosphate pathway - Methanolobus psychrophilus
KEGG pathway mpy00030
Organism: Methanolobus psychrophilus (Prokaryotes > Archaea > Methanobacteriota > Methanolobus)
Genes are placed on KEGG's reference pathway by orthology. The organism may not use every step.
Class: Metabolism > Carbohydrate metabolism

The pentose phosphate pathway is a process of glucose turnover that produces NADPH as reducing equivalents and pentoses as essential parts of nucleotides. There are two different phases in the pathway. One is irreversible oxidative phase in which glucose-6P is converted to ribulose-5P by oxidative decarboxylation, and NADPH is generated. The other is reversible non-oxidative phase in which phosphorylated sugars are interconverted to generate xylulose-5P, ribulose-5P, and ribose-5P. Phosphoribosyl pyrophosphate (PRPP) formed from ribose-5P is an activated compound used in the biosynthesis of histidine and purine/pyrimidine nucleotides. This pathway map also shows the Entner-Doudoroff pathway where 6-P-gluconate is dehydrated and then cleaved into pyruvate and glyceraldehyde-3P.

Pentose phosphate pathway, archaea, fructose-6P => ribose-5P (module M00580, complete in this genome)
(1) D-Fructose 6-phosphate <=> D-arabino-Hex-3-ulose 6-phosphate. D-arabino-Hex-3-ulose 6-phosphate <=> D-Fructose 6-phosphate (R05339, EC 5.3.1.27). Catalysed by 6-phospho-3-hexuloisomerase: Mpsy_1625; 3-hexulose-6-phosphate synthase / 6-phospho-3-hexuloisomerase: Mpsy_1396.
(2) D-arabino-Hex-3-ulose 6-phosphate <=> D-Ribulose 5-phosphate. D-Ribulose 5-phosphate + Formaldehyde <=> D-arabino-Hex-3-ulose 6-phosphate (R05338, EC 4.1.2.43). Catalysed by bifunctional enzyme Fae/Hps: Mpsy_1425; 3-hexulose-6-phosphate synthase / 6-phospho-3-hexuloisomerase: Mpsy_1396.
(3) D-Ribulose 5-phosphate <=> D-Ribose 5-phosphate. D-Ribose 5-phosphate <=> D-Ribulose 5-phosphate (R01056, EC 5.3.1.6). Catalysed by ribose 5-phosphate isomerase A: Mpsy_0045.

Formaldehyde assimilation, ribulose monophosphate pathway (module M00345, partly present)
(1) D-Ribulose 5-phosphate + Formaldehyde <=> D-arabino-Hex-3-ulose 6-phosphate. Reaction R05338 (Mpsy_1425, Mpsy_1396), as in step 2 of module M00580.
(2) D-arabino-Hex-3-ulose 6-phosphate <=> D-Fructose 6-phosphate. Reaction R05339 (Mpsy_1625, Mpsy_1396), as in step 1 of module M00580.
(3) D-Fructose 6-phosphate => D-Fructose 1,6-bisphosphate. ATP + D-Fructose 6-phosphate <=> ADP + D-Fructose 1,6-bisphosphate (R00756, EC 2.7.1.11). Catalysed by 6-phosphofructokinase 2: Mpsy_0697.
(4) D-Fructose 1,6-bisphosphate <=> D-Glyceraldehyde 3-phosphate. D-Fructose 1,6-bisphosphate <=> Glycerone phosphate + D-Glyceraldehyde 3-phosphate (R01068, EC 4.1.2.13). Catalysed by fructose-bisphosphate aldolase / 6-deoxy-5-ketofructose 1-phosphate synthase: Mpsy_1203; fructose-bisphosphate aldolase / 2-amino-3,7-dideoxy-D-threo-hept-6-ulosonate synthase: Mpsy_1418, Mpsy_1446.

Further reactions
D-Fructose 6-phosphate <=> alpha-D-Glucose 6-phosphate. alpha-D-Glucose 6-phosphate <=> D-Fructose 6-phosphate (R13199, EC 5.3.1.9). Catalysed by glucose-6-phosphate isomerase, archaeal: Mpsy_2160.
alpha-D-Glucose 6-phosphate <=> beta-D-Glucose 6-phosphate (R02739, EC 5.3.1.9). Catalysed by glucose-6-phosphate isomerase, archaeal: Mpsy_2160.
D-Ribose 5-phosphate <=> 5-Phospho-alpha-D-ribose 1-diphosphate. ATP + D-Ribose 5-phosphate <=> AMP + 5-Phospho-alpha-D-ribose 1-diphosphate (R01049, EC 2.7.6.1). Catalysed by ribose-phosphate pyrophosphokinase: Mpsy_1614.
D-Glyceraldehyde => D-Glycerate. D-Glyceraldehyde + H2O + Oxidized ferredoxin <=> D-Glycerate + H+ + Reduced ferredoxin (R08571, EC 1.2.7.5). Catalysed by aldehyde:ferredoxin oxidoreductase: Mpsy_1578.
D-Fructose 1,6-bisphosphate => D-Fructose 6-phosphate. D-Fructose 1,6-bisphosphate + H2O <=> D-Fructose 6-phosphate + Orthophosphate (R00762, EC 3.1.3.11). Catalysed by fructose-1,6-bisphosphatase II: Mpsy_1189.
D-Fructose 6-phosphate => D-Fructose 1,6-bisphosphate. ADP + D-Fructose 6-phosphate <=> AMP + D-Fructose 1,6-bisphosphate (R05805, EC 2.7.1.146). Catalysed by ADP-dependent phosphofructokinase/glucokinase: Mpsy_1159, Mpsy_1160.
alpha-D-Glucose 6-phosphate <=> beta-D-Fructose 6-phosphate (R02740, EC 5.3.1.9). Catalysed by glucose-6-phosphate isomerase, archaeal: Mpsy_2160.
D-Glycerate => 2-Phospho-D-glycerate. D-Glycerate + ATP <=> 2-Phospho-D-glycerate + ADP (R08572, EC 2.7.1.165). Catalysed by glycerate 2-kinase: Mpsy_1031.
alpha-D-Ribose 1-phosphate <=> D-Ribose 5-phosphate (R01057, EC 5.4.2.2). Catalysed by phosphomannomutase / phosphoglucomutase: Mpsy_2076.
D-Ribose 1,5-bisphosphate <=> D-Ribulose 1,5-bisphosphate (R10555, EC 5.3.1.29). Catalysed by ribose 1,5-bisphosphate isomerase: Mpsy_1650.

Modules complete in this genome
PRPP biosynthesis, ribose-5P => PRPP (M00005)
Pentose phosphate pathway, archaea, fructose-6P => ribose-5P (M00580)
Pentose bisphosphate pathway (nucleoside degradation), archaea, nucleoside/NMP => 3-PGA/glycerone phosphate (M00968)
